MapMan bin: Amino acid metabolism > biosynthesis
Species: Magnolia biondii
Database: MapMan bin assignment (PLAZA 5.0)
Identifier: 4.1
Parent bin: Amino acid metabolism
Child terms with annotated genes: Amino acid metabolism > biosynthesis > glutamate family (37); Amino acid metabolism > biosynthesis > aspartate family (45); Amino acid metabolism > biosynthesis > pyruvate family (10); Amino acid metabolism > biosynthesis > serine family (14); Amino acid metabolism > biosynthesis > shikimate family (40)

Amino acid metabolism > biosynthesis > glutamate family (37):
MBI10_g02378_MAGBIO, MBI03_g17131_MAGBIO, MBI07_g13955_MAGBIO, MBI04_g26974_MAGBIO, MBI13_g29604_MAGBIO, MBI02_g14218_MAGBIO, MBI10_g00756_MAGBIO, MBI17_g42088_MAGBIO, MBI10_g34770_MAGBIO, MBI10_g44229_MAGBIO, MBI19_g46697_MAGBIO, MBI06_g26001_MAGBIO, MBI13_g29520_MAGBIO, MBI14_g09012_MAGBIO, MBI14_g09013_MAGBIO, MBI19_g02946_MAGBIO, MBI02_g03072_MAGBIO, MBI06_g37250_MAGBIO, MBI17_g19523_MAGBIO, MBI17_g43655_MAGBIO, MBI05_g02644_MAGBIO, MBI19_g02942_MAGBIO, MBI08_g11776_MAGBIO, MBI17_g38771_MAGBIO, MBI07_g07565_MAGBIO,
MBI03_g45406_MAGBIO, MBI13_g44546_MAGBIO, MBI07_g22390_MAGBIO, MBI09_g02151_MAGBIO, MBI05_g00183_MAGBIO, MBI17_g08343_MAGBIO, MBI18_g10579_MAGBIO, MBI16_g19905_MAGBIO, MBI16_g12466_MAGBIO, MBI10_g00735_MAGBIO, MBI14_g24308_MAGBIO, MBI10_g20272_MAGBIO

Amino acid metabolism > biosynthesis > aspartate family (45):
MBI01_g01228_MAGBIO, MBI01_g38182_MAGBIO, MBI02_g08725_MAGBIO, MBI03_g07323_MAGBIO, MBI03_g21084_MAGBIO, MBI04_g20663_MAGBIO, MBI04_g32260_MAGBIO, MBI04_g33686_MAGBIO, MBI05_g05246_MAGBIO, MBI05_g15583_MAGBIO, MBI05_g17878_MAGBIO, MBI05_g37451_MAGBIO, MBI05_g39107_MAGBIO, MBI06_g20686_MAGBIO, MBI06_g23079_MAGBIO, MBI06_g25996_MAGBIO, MBI07_g07329_MAGBIO, MBI07_g21060_MAGBIO, MBI07_g30198_MAGBIO, MBI07_g33321_MAGBIO, MBI07_g39450_MAGBIO, MBI09_g11914_MAGBIO, MBI10_g41732_MAGBIO, MBI11_g09458_MAGBIO, MBI11_g33000_MAGBIO,
MBI11_g36551_MAGBIO, MBI11_g45237_MAGBIO, MBI13_g29527_MAGBIO, MBI14_g08025_MAGBIO, MBI15_g18193_MAGBIO, MBI16_g07876_MAGBIO, MBI16_g09809_MAGBIO, MBI16_g19654_MAGBIO, MBI16_g23860_MAGBIO, MBI16_g26385_MAGBIO, MBI16_g26408_MAGBIO, MBI16_g31470_MAGBIO, MBI18_g14473_MAGBIO, MBI18_g17319_MAGBIO, MBI18_g24142_MAGBIO, MBI18_g29373_MAGBIO, MBI19_g00143_MAGBIO, MBI19_g05299_MAGBIO, MBI19_g20415_MAGBIO, MBI19_g42661_MAGBIO

Amino acid metabolism > biosynthesis > pyruvate family (10):
MBI16_g09809_MAGBIO, MBI02_g33734_MAGBIO, MBI07_g39450_MAGBIO, MBI02_g44629_MAGBIO, MBI16_g26408_MAGBIO, MBI06_g25996_MAGBIO, MBI16_g31470_MAGBIO, MBI07_g21060_MAGBIO, MBI07_g33321_MAGBIO, MBI19_g32872_MAGBIO

Amino acid metabolism > biosynthesis > serine family (14):
MBI05_g22625_MAGBIO, MBI05_g40602_MAGBIO, MBI07_g08883_MAGBIO, MBI08_g24262_MAGBIO, MBI08_g24263_MAGBIO, MBI11_g07403_MAGBIO, MBI11_g31281_MAGBIO, MBI14_g37769_MAGBIO, MBI16_g00682_MAGBIO, MBI17_g01766_MAGBIO, MBI19_g00634_MAGBIO, MBI19_g42006_MAGBIO, MBI19_g44081_MAGBIO, MBI19_g45745_MAGBIO

Amino acid metabolism > biosynthesis > shikimate family (40):
- MBI04_g30227_MAGBIO
- MBI19_g41017_MAGBIO
- MBI02_g17816_MAGBIO
- MBI17_g17188_MAGBIO
- MBI15_g19323_MAGBIO
- MBI07_g03172_MAGBIO
- MBI14_g09681_MAGBIO
- MBI05_g23388_MAGBIO
- MBI06_g10737_MAGBIO
- MBI05_g10090_MAGBIO
- MBI05_g44263_MAGBIO
- MBI10_g27994_MAGBIO
- MBI15_g28863_MAGBIO
- MBI11_g46356_MAGBIO
- MBI02_g43493_MAGBIO
- MBI16_g01186_MAGBIO
- MBI02_g18924_MAGBIO
- MBI04_g32785_MAGBIO
- MBI16_g39220_MAGBIO
- MBI15_g19751_MAGBIO
- MBI14_g22162_MAGBIO
- MBI14_g24035_MAGBIO
- MBI05_g00332_MAGBIO
- MBI06_g16692_MAGBIO
- MBI19_g36756_MAGBIO
- MBI18_g28940_MAGBIO
- MBI10_g40111_MAGBIO
- MBI06_g26008_MAGBIO
- MBI02_g15266_MAGBIO
- MBI12_g31184_MAGBIO
- MBI04_g37681_MAGBIO
- MBI04_g08413_MAGBIO
- MBI18_g03883_MAGBIO
- MBI02_g27970_MAGBIO
- MBI05_g17779_MAGBIO
- MBI10_g04889_MAGBIO
- MBI17_g11083_MAGBIO
- MBI05_g14244_MAGBIO
- MBI03_g34596_MAGBIO
- MBI02_g17148_MAGBIO
